Butanoate metabolism in Bacillus kribbensis DSM 17871
Subsystem of EMBL GEMs Bacillus kribbensis DSM 17871, a genome-scale metabolic model of Bacillus kribbensis DSM 17871. It holds 5 reactions and 5 genes.
The model file names no subsystems; reactions are grouped by the subsystem or pathway that their identifiers have in BiGG, VMH, KEGG or MetaCyc, so a group may be only a fragment of its pathway.

1. Acetoin dehydrogenase (ACTD), EC 1.1.1.303
   NAD+ + R Acetoin => H+ + NADH + Diacetyl  (cytosol)
   Genes: WP_026692222.1

2. Acetoin dehydrogenase (ACTDa)
   NADP+ + R Acetoin => H+ + NADPH + Diacetyl  (cytosol)
   Genes: WP_026692222.1

3. Butyrate kinase (BUTKr), EC 2.7.2.7
   ATP + Butyrate (n-C4:0) => ADP + Butanoyl phosphate  (cytosol)
   Genes: WP_026694697.1

4. Phosphate butyryltransferase (PBUTT), EC 2.3.1.19
   Butanoyl-CoA + Phosphate <=> CoA + Butanoyl phosphate  (cytosol)
   Genes: WP_026695948.1

5. HCO3 equilibration reaction (HCO3E), EC 4.2.1.1
   CO2 + H2O <=> H+ + Bicarbonate  (cytosol)
   Genes: WP_026694942.1 or WP_026695486.1 (can also be spontaneous)

Genes: WP_026692222.1, WP_026694697.1, WP_026694942.1, WP_026695486.1, WP_026695948.1